L-arginine biosynthesis in Roseivivax isoporae LMG 25204

Class: Amino-acid biosynthesis. Proteins placed by automatic annotation (unreviewed entries).

Sub-pathway: N(2)-acetyl-L-ornithine from L-glutamate
Step 1 of 4: amino-acid N-acetyltransferase (EC 2.3.1.1); glutamate N-acetyltransferase (EC 2.3.1.35). Genes: argJ (RISW2_11390, X7F4E9)
  L-glutamate + acetyl-CoA = N-acetyl-L-glutamate + CoA + H(+) [RHEA:24292]
  N(2)-acetyl-L-ornithine + L-glutamate = N-acetyl-L-glutamate + L-ornithine [RHEA:15349]
Step 2 of 4: acetylglutamate kinase (EC 2.7.2.8). Genes: argB (RISW2_12920, X7FCW8)
  N-acetyl-L-glutamate + ATP = N-acetyl-L-glutamyl 5-phosphate + ADP [RHEA:14629]
Step 3 of 4: N-acetyl-gamma-glutamyl-phosphate reductase (EC 1.2.1.38). Genes: argC (RISW2_21425, X7FCM4)
  N-acetyl-L-glutamate 5-semialdehyde + phosphate + NADP(+) = N-acetyl-L-glutamyl 5-phosphate + NADPH + H(+) [RHEA:21588]
Step 4 of 4: acetylornithine transaminase (EC 2.6.1.11). Genes: argD (RISW2_15310, X7F518)
  N(2)-acetyl-L-ornithine + 2-oxoglutarate = N-acetyl-L-glutamate 5-semialdehyde + L-glutamate [RHEA:18049]

Sub-pathway: carbamoyl phosphate from bicarbonate
Step 1 of 1: carbamoyl-phosphate synthase (glutamine-hydrolyzing) (EC 6.3.5.5). Genes: carA (RISW2_13485, X7F438)
  hydrogencarbonate + L-glutamine + 2 ATP + H2O = carbamoyl phosphate + L-glutamate + 2 ADP + phosphate + 2 H(+) [RHEA:18633]
  L-glutamine + H2O = L-glutamate + NH4(+) [RHEA:15889]
Step 1 of 1: carbamoyl-phosphate synthase (glutamine-hydrolyzing) (EC 6.3.5.5); carbamoyl-phosphate synthase (ammonia) (EC 6.3.4.16). Genes: carB (RISW2_11465, X7F6G6)
  hydrogencarbonate + L-glutamine + 2 ATP + H2O = carbamoyl phosphate + L-glutamate + 2 ADP + phosphate + 2 H(+) [RHEA:18633]
  hydrogencarbonate + NH4(+) + 2 ATP = carbamoyl phosphate + 2 ADP + phosphate + 2 H(+) [RHEA:18029]

Sub-pathway: L-arginine from L-ornithine and carbamoyl phosphate
Step 2 of 3: argininosuccinate synthase (EC 6.3.4.5). Genes: argG (RISW2_22385, X7FA09)
  L-citrulline + L-aspartate + ATP = 2-(N(omega)-L-arginino)succinate + AMP + diphosphate + H(+) [RHEA:10932]
Step 3 of 3: argininosuccinate lyase (EC 4.3.2.1). Genes: argH (RISW2_11975, X7F6E4)
  2-(N(omega)-L-arginino)succinate = fumarate + L-arginine [RHEA:24020]
